A KEGG organism pathway
Organism: Lichenicola cladoniae (Prokaryotes > Bacteria > Alphaproteobacteria > Lichenicola)
Genes are placed on KEGG's reference pathway by orthology. The organism may not use every step.

[Reactions]
2-Bromomaleylacetate => 2-Maleylacetate. 2-Bromomaleylacetate + NADH + H+ <=> 2-Maleylacetate + NAD+ + Bromide (R07781, EC 1.3.1.32). Catalysed by maleylacetate reductase: HN018_04185.
5-Fluoromuconolactone => 2-Maleylacetate. 5-Fluoromuconolactone + H2O <=> 2-Maleylacetate + Hydrofluoric acid (R08120, EC 3.1.1.45). Catalysed by carboxymethylenebutenolidase: HN018_15420, HN018_21075.
4-Fluoromuconolactone => 2-Maleylacetate. 4-Fluoromuconolactone + H2O <=> 2-Maleylacetate + Hydrofluoric acid (R08121, EC 3.1.1.45). Catalysed by carboxymethylenebutenolidase: HN018_15420, HN018_21075.

This pathway is Fluorobenzoate degradation - Lichenicola cladoniae.
KEGG pathway lck00364
Class: Metabolism > Xenobiotics biodegradation and metabolism
